Organism: Nostocoides australiense Ben110. Proteins placed by automatic annotation (unreviewed entries).

Other members. Genes: BN11_1460004 (W6JUP8)

Pathway: methylamine degradation (one-carbon metabolism) in Nostocoides australiense Ben110.
